Organism: Rattus norvegicus (translated from human by orthology)
Evidence: text mining, prediction, high-throughput screens or automatic expansion of pathway diagrams; not curated as such by hand

Text-mined or predicted regulation:
A6JJR8 acts on [this gene product] [NetworKIN; PMID 17570479]
Cdk1 (Cyclin-dependent kinase 1) acts on [this gene product] [NetworKIN; PMID 17570479]
Cdk2 acts on [this gene product] [NetworKIN; PMID 17570479]
Csnk1e acts on [this gene product] [NetworKIN; PMID 17570479]
Gsk3b acts on [this gene product] [NetworKIN; PMID 17570479]
A6K0R2 induces transcription of [this gene product] [GEREDB; PMID 18337761, 20093773]
Ets2 induces transcription of [this gene product] [ExTRI, GEREDB, RegNetwork, TRED, DoRothEA confidence D; PMID 15064740, 16909100]
A0A0G2JSI8 regulates transcription of [this gene product] [HTRIdb, RegNetwork, TRED, DoRothEA confidence D; PMID 20610535]
Gfi1 induces transcription of [this gene product] [GEREDB; PMID 18504458]
Hbp1 represses transcription of [this gene product] [TFactS, DoRothEA confidence D; PMID 16179914]
Kat5 induces transcription of [this gene product] [ExTRI; PMID 22110127]
Lef1 induces transcription of [this gene product] [GEREDB; PMID 12244173]
Meis1 induces transcription of [this gene product] [GEREDB; PMID 20093773]
Ssrp1 (FACT complex subunit SSRP1) induces transcription of [this gene product] [ExTRI; PMID 10815807]
Tbp induces transcription of [this gene product] [ExTRI; PMID 7721862]
Tfap2c induces transcription of [this gene product] [GEREDB, PAZAR, DoRothEA confidence D; PMID 17875680]
Transcription factors without a cited paper, each regulates transcription of [this gene product]: A0A0G2K331, Adnp, Atf2, Atf7, Batf, Bcl11a, Crem, E2f6, Fli1, Ikzf1, Kmt2a, Lyl1, Mef2a, Mef2c, Neurod1, Nfkb2, Nr2f2, Nr4a1, Nr5a2, Nrf1, Smad1, Sox6, Tcf3, Tfdp1, Zfp318, Zfp644 [ReMap, DoRothEA confidence D]; A0A8I5ZMQ8, A6KC47, E2f4, Runx1 [PAZAR, DoRothEA confidence D]; A6K7B1, Ep300, Hnf4a, Hnf4g [ENCODE-distal]; Cebpe, Etv4, Pgr, Ppara, Ppard [RegNetwork, TRED, DoRothEA confidence D]; Foxa1 [ENCODE-distal, PAZAR, DoRothEA confidence D]; Foxm1 [ARACNe-GTEx, ReMap, DoRothEA confidence C]; Gata3 [HOCOMOCO, PAZAR, DoRothEA confidence C]; Zfp263 [JASPAR, PAZAR, DoRothEA confidence C]

Target: A0A8I5ZY95
Identifier: A0A8I5ZY95